DNA replication in Gymnorhina tibicen

Class: Genetic information processing. Proteins placed by automatic annotation (unreviewed entries).

Member: ribonucleoside-diphosphate reductase (EC 1.17.4.1). Genes: Rrm1_1 (GYMTIB_R08695, A0A7L1AMK2)
  a 2'-deoxyribonucleoside 5'-diphosphate + [thioredoxin]-disulfide + H2O = a ribonucleoside 5'-diphosphate + [thioredoxin]-dithiol [RHEA:23252]
